Bacterial secretion system - Kibdelosporangium phytohabitans
KEGG pathway kphy03070
Organism: Kibdelosporangium phytohabitans (Prokaryotes > Bacteria > Actinomycetota > Kibdelosporangium)
Genes are placed on KEGG's reference pathway by orthology. The organism may not use every step.
Class: Environmental Information Processing > Membrane transport

Gram-negative bacteria secrete a wide range of proteins whose functions include biogenesis of organelles, such as pilli and flagella, nutrient acquisition, virulence, and efflux of drugs and other toxins. Six distinct secretion systems have been shown to mediate protein export through the inner and outer membranes of Gram-negative bacteria. These pathways are highly conserved throughout the Gram-negative bacterial species. In Gram-positive bacteria, secreted proteins are commonly translocated across the single membrane by the Sec pathway or the two-arginine (Tat) pathway.

Genes
  AOZ06_37005: preprotein translocase subunit SecD [K03072]
  AOZ06_19505: preprotein translocase subunit SecD [K12257]
  AOZ06_37000: preprotein translocase subunit SecF [K03074]
  AOZ06_50055: preprotein translocase subunit SecE [K03073]
  AOZ06_36430: preprotein translocase subunit SecG [K03075]
  AOZ06_49655: preprotein translocase subunit SecY [K03076]
  AOZ06_37010: preprotein translocase subunit YajC [K03210]
  AOZ06_34015: preprotein translocase YidC [K03217]
  AOZ06_52920: preprotein translocase YidC [K03217]
  AOZ06_07550: accessory Sec system translocase SecA2 [K03070; EC 7.4.2.8]
  AOZ06_44905: hypothetical protein [K03110]
  AOZ06_44775: signal recognition particle [K03106; EC 3.6.5.4]
  AOZ06_20455: hypothetical protein [K03116]
  AOZ06_06835: preprotein translocase subunit TatB [K03117]
  AOZ06_20460: preprotein translocase subunit TatC [K03118]
